# D-Amino acid metabolism - Microbacterium albipurpureum
KEGG pathway malp00470
Organism: Microbacterium albipurpureum (Prokaryotes > Bacteria > Actinomycetota > Microbacterium)
The steps and any description are KEGG's general ones. This genome's genes are matched to them by orthology.
Class: Metabolism > Metabolism of other amino acids

[Reactions]
L-Alanine <=> D-Alanine (R00401, EC 5.1.1.1). Catalysed by alanine racemase: alr (QSU92_12710), QSU92_16595, QSU92_16600.
D-Alanine => D-Alanyl-D-alanine. ATP + 2 D-Alanine <=> ADP + Orthophosphate + D-Alanyl-D-alanine (R01150, EC 6.3.2.4). Catalysed by D-alanine-D-alanine ligase: QSU92_00760.
D-Glutamine => D-Glutamate. D-Glutamine + H2O <=> D-Glutamate + Ammonia (R01579, EC 3.5.1.2). Catalysed by glutaminase: glsA (QSU92_04630); phosphoribosylformylglycinamidine synthase subunit PurQ / glutaminase: purQ (QSU92_08465).
D-Glutamate => UDP-N-acetylmuramoyl-L-alanyl-D-glutamate. ATP + UDP-N-acetylmuramoyl-L-alanine + D-Glutamate <=> ADP + Orthophosphate + UDP-N-acetylmuramoyl-L-alanyl-D-glutamate (R02783, EC 6.3.2.9). Catalysed by UDP-N-acetylmuramoylalanine--D-glutamate ligase: murD (QSU92_15865).
L-Glutamate <=> D-Glutamate (R00260, EC 5.1.1.3). Catalysed by glutamate racemase: murI (QSU92_01355).
LL-2,6-Diaminoheptanedioate <=> meso-2,6-Diaminoheptanedioate (R02735, EC 5.1.1.7). Catalysed by diaminopimelate epimerase: dapF (QSU92_15340).
meso-2,6-Diaminoheptanedioate => L-Lysine. meso-2,6-Diaminoheptanedioate <=> L-Lysine + CO2 (R00451, EC 4.1.1.20). Catalysed by diaminopimelate decarboxylase: lysA (QSU92_14765).
